Pathway: alpha-Linolenic acid metabolism - Lipotes vexillifer (Yangtze River dolphin)
KEGG pathway lve00592
Organism: Lipotes vexillifer (Yangtze River dolphin) (Eukaryotes > Animals > Mammals > Artiodactyla)
Projected from a reference pathway through KEGG orthologs, so not all of it need apply to this organism.
Class: Metabolism > Lipid metabolism

[Reactions]
- OPC8-CoA => trans-2-Enoyl-OPC8-CoA. OPC8-CoA + FAD <=> trans-2-Enoyl-OPC8-CoA + FADH2 (R07888, EC 1.3.3.6). Catalysed by acyl-CoA oxidase: ACOX1 (103074495), ACOX3 (103089784).
- 3-Oxo-OPC8-CoA => OPC6-CoA. OPC6-CoA + Acetyl-CoA <=> CoA + 3-Oxo-OPC8-CoA (R07891, EC 2.3.1.16). Catalysed by acetyl-CoA acyltransferase 1: ACAA1 (103088661).
- OPC6-CoA => trans-2-Enoyl-OPC6-CoA. OPC6-CoA + FAD <=> trans-2-Enoyl-OPC6-CoA + FADH2 (R07892, EC 1.3.3.6). Catalysed by acyl-CoA oxidase: ACOX1, ACOX3.
- 3-Oxo-OPC6-CoA => OPC4-CoA. OPC4-CoA + Acetyl-CoA <=> CoA + 3-Oxo-OPC6-CoA (R07895, EC 2.3.1.16). Catalysed by acetyl-CoA acyltransferase 1: ACAA1.
- OPC4-CoA => trans-2-Enoyl-OPC4-CoA. OPC4-CoA + FAD <=> trans-2-Enoyl-OPC4-CoA + FADH2 (R07896, EC 1.3.3.6). Catalysed by acyl-CoA oxidase: ACOX1, ACOX3.
- 3-Oxo-OPC4-CoA => (+)-7-Isojasmonic acid CoA. (+)-7-Isojasmonic acid CoA + Acetyl-CoA <=> CoA + 3-Oxo-OPC4-CoA (R07899, EC 2.3.1.16). Catalysed by acetyl-CoA acyltransferase 1: ACAA1.
- (9Z,12Z,15Z)-Octadecatrienoic acid => Stearidonic acid. (9Z,12Z,15Z)-Octadecatrienoic acid + Reduced acceptor + Oxygen <=> Stearidonic acid + Acceptor + 2 H2O (R07861, EC 1.14.19.-). Catalysed by acyl-CoA 6-desaturase (Delta-6 desaturase): FADS2 (103083143).
- Phosphatidylcholine => (9Z,12Z,15Z)-Octadecatrienoic acid. Phosphatidylcholine + H2O <=> 1-Acyl-sn-glycero-3-phosphocholine + (9Z,12Z,15Z)-Octadecatrienoic acid (R07859, EC 3.1.1.4). Catalysed by secretory phospholipase A2: PLA2G12B (103069738), PLA2G2D (103071759), PLA2G2E (103072041), PLA2G2C (103072495), PLA2G2F (103072760), PLA2G5 (103073038), PLA2G10 (103075223), PLA2G12A (103075665), 103079421, PLA2G1B (103079728), PLA2G3 (103088816); phospholipase B1, membrane-associated: PLB1 (103088267); cytosolic phospholipase A2: PLA2G4D (103083510), PLA2G4E (103083784), PLA2G4A (103089071), PLA2G4F (103090681), PLA2G4B (103090934); calcium-independent phospholipase A2: PLA2G6 (103091644); HRAS-like suppressor 3: PLAAT3 (103091503).
- Phosphatidylcholine => (9Z,12Z,15Z)-Octadecatrienoic acid. Phosphatidylcholine + H2O <=> 2-Acyl-sn-glycero-3-phosphocholine + (9Z,12Z,15Z)-Octadecatrienoic acid (R07860, EC 3.1.1.32). Catalysed by HRAS-like suppressor 3: PLAAT3.
